Organism: Magnetospirillum gryphiswaldense MSR-1. Proteins placed by automatic annotation (unreviewed entries).

Member: fructose-bisphosphate aldolase (EC 4.1.2.13). Genes: cbbA (MGMSRv2__4145, V6F770)
  beta-D-fructose 1,6-bisphosphate = D-glyceraldehyde 3-phosphate + dihydroxyacetone phosphate [RHEA:14729]

Pathway: Calvin cycle (carbohydrate biosynthesis) in Magnetospirillum gryphiswaldense MSR-1.
